EMBL GEMs Pseudorhodobacter wandonensis KCTC 23672: Transport, Outer Membrane
Organism: Pseudorhodobacter wandonensis KCTC 23672
18 reactions and 7 genes.
The model file names no subsystems; reactions are grouped by the subsystem or pathway that their identifiers have in BiGG, VMH, KEGG or MetaCyc, so a group may be only a fragment of its pathway.

1. Ketogluconate transport via diffusion  extracellular to periplasm (2DHGLCNtex)
   2-Dehydro-D-gluconate [extracellular space] ⇌ 2-Dehydro-D-gluconate [periplasm]

2. 3-methylbutanoic acid transport via diffusion (extracellular to periplasm) (3MBtex)
   3-Methylbutanoic acid [extracellular space] ⇌ 3-Methylbutanoic acid [periplasm]
   Genes: WP_082223972.1 or WP_082224100.1

3. 4-hydroxybenzaldehyde transport via diffusion (extracellular to periplasm) (4HBALDtex)
   4-Hydroxybenzaldehyde [extracellular space] ⇌ 4-Hydroxybenzaldehyde [periplasm]
   Genes: WP_082223972.1 or WP_082224100.1

4. Butanol transport via diffusion (extracellular to periplasm) (BTOHtex)
   Butanol [extracellular space] ⇌ Butanol [periplasm]
   Genes: WP_082223972.1 or WP_082224100.1

5. Benzaldehyde transport via diffusion (Extra-organism to periplasm) (BZALtex)
   Benzaldehyde [periplasm] ⇌ Benzaldehyde [extracellular space]
   Genes: WP_082223972.1 or WP_082224100.1

6. Benzoate transport via diffusion (extracellular to periplasm) (BZtex)
   Benzoate [extracellular space] ⇌ Benzoate [periplasm]
   Genes: WP_082223972.1 or WP_082224100.1

7. Fe-enterobactin transport via ton system (extracellular) (FEENTERtonex)
   Fe-enterobactin [extracellular space] + H+ [periplasm] → H+ [cytosol] + Fe-enterobactin [periplasm]

8. Guanine transport via diffusion (extracellular to periplasm) (GUAtex)
   Guanine [extracellular space] ⇌ Guanine [periplasm]
   Genes: WP_082223972.1 or WP_082224100.1

9. 4-hydroxyphenylacetate transport via diffusion (extracellular to periplasm) (HPAtex)
   4-Hydroxyphenylacetate [extracellular space] ⇌ 4-Hydroxyphenylacetate [periplasm]
   Genes: WP_050523079.1

10. KDO(2)-lipid IV A transport via vector (periplasm to extracellular) (K2L4Atex)
   KDO(2)-lipid IV(A) [periplasm] → KDO(2)-lipid IV(A) [extracellular space]

11. Oxalate:Formate antiporter (extracellular to periplasm) (OXFOtex)
   Oxalate [extracellular space] ⇌ Oxalate [periplasm]
   Genes: WP_082223972.1 or WP_082224100.1

12. Salmochelin S4 Fe III transport via ton system extracellular (SALCHS4FEtonex)
   H+ [periplasm] + Salmochelin-S4-Fe-III [extracellular space] → H+ [cytosol] + Salmochelin-S4-Fe-III [periplasm]

13. Toluene  outer membrane porin transport (TOLtex)
   Toluene [extracellular space] ⇌ Toluene [periplasm]
   Genes: WP_082223972.1 or WP_082224100.1

14. Vanillin transport via diffusion  extracellular to periplasm (VANLNtex)
   Vanillin [extracellular space] ⇌ Vanillin [periplasm]

15. Novobiocin transport via diffusion (extracellular to periplasm) (NOVBCNtex)
   Novobiocin [extracellular space] ⇌ Novobiocin [periplasm]
   Genes: none (spontaneous)

16. Novobiocin transport via TolC system (NOVBCNtpp)
   H+ [periplasm] + Novobiocin [periplasm] → H+ [cytosol] + Novobiocin [extracellular space]
   Genes: (WP_050522748.1 and WP_050524546.1 and WP_082224013.1) or (WP_050524325.1 and WP_050524546.1 and WP_082224013.1)

17. Rifampin transport via diffusion (extracellular to periplasm) (RFAMPtex)
   Rifampin [extracellular space] ⇌ Rifampin [periplasm]
   Genes: none (spontaneous)

18. Rifampin transport via TolC system (RFAMPtpp)
   H+ [periplasm] + Rifampin [periplasm] → H+ [cytosol] + Rifampin [extracellular space]
   Genes: (WP_050522748.1 and WP_050524546.1 and WP_082224013.1) or (WP_050524325.1 and WP_050524546.1 and WP_082224013.1)

Genes: WP_082223972.1, WP_082224100.1, WP_050523079.1, WP_050522748.1, WP_050524546.1, WP_082224013.1, WP_050524325.1